MapMan bin: Phytohormones > auxin > synthesis > indole-3-pyruvic acid (IPyA) pathway
Species: Arabidopsis thaliana
Database: MapMan bin assignment (Mercator4 X4, Ensembl Plants 39)
Identifier: 11.2.1.1
Parent bin: Phytohormones > auxin > synthesis
Child terms with annotated genes: Phytohormones > auxin > synthesis > indole-3-pyruvic acid (IPyA) pathway > tryptophan aminotransferase (5); Phytohormones > auxin > synthesis > indole-3-pyruvic acid (IPyA) pathway > YUCCA-type flavin monooxygenase (9)

Phytohormones > auxin > synthesis > indole-3-pyruvic acid (IPyA) pathway > tryptophan aminotransferase (5):
- AT1G34060 (Pyridoxal phosphate (PLP)-dependent transferases superfamily protein)
- AT1G34040 (Pyridoxal phosphate (PLP)-dependent transferases superfamily protein)
- TAR1 (tryptophan aminotransferase related 1)
- TAA1 (uncharacterized protein)
- TAR2 (tryptophan aminotransferase related 2)

Phytohormones > auxin > synthesis > indole-3-pyruvic acid (IPyA) pathway > YUCCA-type flavin monooxygenase (9):
YUC1 YUC10 YUC11 YUC2 YUC4 YUC5 YUC6 YUC7 YUC9
